Organism: Danio rerio

Inferred computationally, by protein orthology, from the curated human pathway; names of forms and residue numbers follow that pathway's proteins.

Steps:

Step 1. PKC phosphorylates GRK2
Equation: GRK2 (grk3) [plasma membrane] + ATP [cytosol] -> p-S29-ADRBK1 (grk3) [plasma membrane] + ADP [cytosol]
Catalysed by: active PKC (alpha, gamma, delta) [cytosol], protein serine/threonine kinase activity (EC 2.7.11.-)
Where:
  p-S29-ADRBK1 (grk3): with O-phospho-L-serine at 29
  active PKC (alpha, gamma, delta) = complex of Ca2+, Protein kinase C (alpha, gamma, delta)
  Protein kinase C (alpha, gamma, delta) = any of PRKCA (prkcaa), PRKCD (prkcda)
Evidence (PubMed): 11042191

Members (sub-pathways included) (15): E7FDV3, adcy1b, adcy2b, adcy5, adcy6a, adcy8, grk3, pde1a, prkacab, prkacba, prkar1aa, prkar1b, prkar2aa, prkcaa, prkcda

These steps make up the pathway: Calmodulin induced events
Reactome R-DRE-111933

Part of: CaM pathway
Child pathways:
- PKA-mediated phosphorylation of CREB
- Cam-PDE 1 activation

Evidence (PubMed): 15381755